Organism: Paenibacillus agri. Proteins placed by automatic annotation (unreviewed entries).

Sub-pathway: protein N(6)-(lipoyl)lysine from lipoate
Step 1 of 2: lipoate--protein ligase (EC 6.3.1.20). Genes: HPT30_06790 (A0A850EPS9)
  L-lysyl-[lipoyl-carrier protein] + (R)-lipoate + ATP = N(6)-[(R)-lipoyl]-L-lysyl-[lipoyl-carrier protein] + AMP + diphosphate + H(+) [RHEA:49288]

Pathway: protein lipoylation via exogenous pathway (protein modification) in Paenibacillus agri.
